One subsystem of AGORA2 Lactobacillus salivarius ERR2221323, a genome-scale metabolic model of Lactobacillus salivarius ERR2221323, version 2.01: 47 reactions and 20 genes.
Reactions are grouped by the subsystem they have in other AGORA2 strains.

1. CDP-glycerol polyglycerophosphate glycerophosphotransferase
   N-Acetyl-beta-D-mannosaminyl-1,4-N-acetyl-D- glucosaminyldiphosphoundecaprenol + 45 CDPglycerol <-> 45 CMP + 45 proton + Prenol-45n teichoic acid  (cytoplasm)

2. D-alanine-polyphosphoribitol ligase
   45 D-alanine + 45 ATP + Prenol-45n teichoic acid -> 45 AMP + 45 Water + 45 Diphosphate + Prenol-45n teichoic acid-alanine substituted  (cytoplasm)
   Genes: ERR2221323.contigs.RAST.CDS.1923 and ERR2221323.contigs.RAST.CDS.1926 and ERR2221323.contigs.RAST.CDS.1924 and ERR2221323.contigs.RAST.CDS.1925

3. Teichoic acid D-alanine substituted export
   Peptidoglycan polymer (n-1 subunits) + Prenol-45n teichoic acid-alanine substituted <-> glycerol teichoic acid (n=45), linked, D-ala substituted + Undecaprenyl phosphate  (cytoplasm)

4. UDP-N-acetylglucosamine:undecaprenylphosphate N-acetylglucosamine -1-phosphate transferase, EC 2.7.8.33
   UDP-N-acetyl-alpha-D-glucosamine(2-) + Undecaprenyl phosphate -> UMP + Undecaprenyl diphospho N-acetyl-glucosamine  (cytoplasm)
   Genes: ERR2221323.contigs.RAST.CDS.1438

5. Minor teichoic acid synthesis (n=30)
   Water + 30 UDP-N-acetyl-D-galactosamine(2-) + 30 UDPglucose <-> minor teichoic acid (acetylgalactosamine glucose phosphate, n=30) + 30 UDP + 30 UMP  (cytoplasm)

6. phospho-N-acetylmuramoyl-pentapeptide-transferase (gamma-glutamate), EC 2.7.8.13
   UDP-N-acetylmuramoyl-L-alanyl-gamma-D-glutamyl-L-lysyl-D-alanyl-D-alanine + Undecaprenyl phosphate -> Undecaprenyl-diphospho-N-acetylmuramoyl-L-alanyl-gamma-D-glutamyl-L-lysyl-D-alanyl-D-alanine + UMP  (cytoplasm)
   Genes: ERR2221323.contigs.RAST.CDS.1579

7. UDP-N-acetylglucosamine-N-acetylmuramyl-(pentapeptide)pyrophosphoryl-undecaprenol N-acetylglucosamine transferase, EC 2.4.1.227
   Undecaprenyl-diphospho-N-acetylmuramoyl-L-alanyl-gamma-D-glutamyl-L-lysyl-D-alanyl-D-alanine + UDP-N-acetyl-alpha-D-glucosamine(2-) -> proton + Undecaprenyl-diphospho-N-acetylmuramoyl-(N-acetylglucosamine)-L-alanyl-gamma-D-glutamyl-L-lysyl-D-alanyl-D-alanine + UDP  (cytoplasm)
   Genes: ERR2221323.contigs.RAST.CDS.1581

8. glutamine synthetase (uaaGgla), EC 6.3.1.2
   ATP + Ammonium + Undecaprenyl-diphospho-N-acetylmuramoyl-(N-acetylglucosamine)-L-alanyl-gamma-D-glutamyl-L-lysyl-D-alanyl-D-alanine -> ADP + proton + hydrogenphosphate + Undecaprenyl-diphospho-N-acetylmuramoyl-(N-acetylglucosamine)-L-alanyl-D-isoglutaminyl-L-lysyl-D-alanyl-D-alanine  (cytoplasm)
   Genes: ERR2221323.contigs.RAST.CDS.1207

9. phospho-N-acetylmuramoyl-pentapeptide-transferase (meso-2,6-diaminopimelate), EC 2.7.8.13
   Undecaprenyl phosphate + UDP-N-acetylmuramoyl-L-alanyl-D-glutamyl-meso-2,6-diaminopimeloyl-D-alanyl-D-alanine -> Undecaprenyl-diphospho-N-acetylmuramoyl-L-alanyl-D-glutamyl-meso-2,6-diaminopimeloyl-D-alanyl-D-alanine + UMP  (cytoplasm)
   Genes: ERR2221323.contigs.RAST.CDS.1579

10. UDP-N-acetylglucosamine-N-acetylmuramyl-(pentapeptide)pyrophosphoryl-undecaprenol N-acetylglucosamine transferase, EC 2.4.1.227
   UDP-N-acetyl-alpha-D-glucosamine(2-) + Undecaprenyl-diphospho-N-acetylmuramoyl-L-alanyl-D-glutamyl-meso-2,6-diaminopimeloyl-D-alanyl-D-alanine -> proton + Undecaprenyl-diphospho-N-acetylmuramoyl-(N-acetylglucosamine)-L-ala-D-glu-meso-2,6-diaminopimeloyl-D-ala-D-ala + UDP  (cytoplasm)
   Genes: ERR2221323.contigs.RAST.CDS.1581

11. glutamine synthetase (uaagmda), EC 6.3.1.2
   ATP + Ammonium + Undecaprenyl-diphospho-N-acetylmuramoyl-(N-acetylglucosamine)-L-ala-D-glu-meso-2,6-diaminopimeloyl-D-ala-D-ala -> ADP + proton + hydrogenphosphate + Undecaprenyl-diphospho-N-acetylmuramoyl-(N-acetylglucosamine)-L-alanyl-D-glutaminyl-meso-2,6-diaminopimeloyl-D-alanyl-D-alanine  (cytoplasm)
   Genes: ERR2221323.contigs.RAST.CDS.1207

12. Peptidoglycan subunit synthesis
   Peptidoglycan polymer (n-1 subunits) + proton + Undecaprenyl-diphospho-N-acetylmuramoyl-(N-acetylglucosamine)-L-ala-D-glu-meso-2,6-diaminopimeloyl-D-ala-D-ala -> Peptidoglycan polymer (n subunits) + Carbon dioxide + Undecaprenyl diphosphate  (cytoplasm)
   Genes: ERR2221323.contigs.RAST.CDS.1290 or ERR2221323.contigs.RAST.CDS.921

13. undecaprenyl-diphosphatase, EC 3.6.1.27
   Water + Undecaprenyl diphosphate -> proton + hydrogenphosphate + Undecaprenyl phosphate  (cytoplasm)

14. Teichoic acid glucose substituted export
   Peptidoglycan polymer (n-1 subunits) + Prenol-45n teichoic acid-glucose substituted <-> glycerol teichoic acid (n=45), linked, glucose substituted + Undecaprenyl phosphate  (cytoplasm)

15. Teichoic acid unsubstituted export
   Peptidoglycan polymer (n-1 subunits) + Prenol-45n teichoic acid <-> glycerol teichoic acid (n=45), linked, unsubstituted + Undecaprenyl phosphate  (cytoplasm)

16. Polyglycerol-phosphate alpha-glucosyltransferase
   Prenol-45n teichoic acid + 45 UDPglucose <-> 45 proton + Prenol-45n teichoic acid-glucose substituted + 45 UDP  (cytoplasm)

17. glucosamine-1-phosphate N-acetyltransferase, EC 2.3.1.157
   Acetyl-CoA + D-Glucosamine 1-phosphate -> N-Acetyl-D-glucosamine 1-phosphate + Coenzyme A + proton  (cytoplasm)
   Genes: ERR2221323.contigs.RAST.CDS.388 and ERR2221323.contigs.RAST.CDS.388

18. glutamine synthetase (uaaAgld), EC 6.3.1.2
   ATP + Ammonium + Undecaprenyl-diphospho-N-acetylmuramoyl-(N-acetylglucosamine)-L-alanyl-D-glutamyl-L-lysyl-D-alanyl-D-alanine -> ADP + proton + hydrogenphosphate + Undecaprenyl-diphospho-N-acetylmuramoyl-(N-acetylglucosamine)-L-alanyl-D-glutaminyl-L-lysyl-D-alanyl-D-alanine  (cytoplasm)
   Genes: ERR2221323.contigs.RAST.CDS.1207

19. Hexadecanoyl(palmitoyl)-glycerol-3-phosphate O-acyltransferase
   Glycerol 3-phosphate + fa6coa,Iso-C16:0 CoA Isohexadecanoyl-CoA <-> 1-hexadecanoyl-sn-glycerol 3-phosphate + Coenzyme A  (cytoplasm)
   Genes: ERR2221323.contigs.RAST.CDS.1903 and ERR2221323.contigs.RAST.CDS.1721

20. phosphoglucosamine mutase, EC 5.4.2.10
   D-Glucosamine 1-phosphate <-> D-Glucosamine 6-phosphate  (cytoplasm)
   Genes: ERR2221323.contigs.RAST.CDS.1484 or ERR2221323.contigs.RAST.CDS.1452

21. Stearoyl-glycerol-3-phosphate O-acyltransferase
   Glycerol 3-phosphate + Stearoyl-CoA (n-C18:0CoA) -> 1-octadecanoyl-sn-glycerol 3-phosphate + Coenzyme A  (cytoplasm)
   Genes: ERR2221323.contigs.RAST.CDS.1721 and ERR2221323.contigs.RAST.CDS.1903

22. Tetradecanoyl-CoA(myristoyl)-glycerol-3-phosphate O-acyltransferase
   Glycerol 3-phosphate + Tetradecanoyl-CoA (n-C14:0CoA) <-> 1-tetradecanoyl-sn-glycerol 3-phosphate + Coenzyme A  (cytoplasm)
   Genes: ERR2221323.contigs.RAST.CDS.1721 and ERR2221323.contigs.RAST.CDS.1903

23. DTDP-4-Dehydrorhamnose 3, 5-Epimerase, EC 5.1.3.13
   dTDP-4-dehydro-6-deoxy-alpha-D-glucose(2-) -> dTDP-4-dehydro-6-deoxy-L-mannose(2-)  (cytoplasm)
   Genes: ERR2221323.contigs.RAST.CDS.638

24. Myristoyl-lipoteichoic acid synthesis n=24 unlinked D-alanine substituted
   24 D-alanine + 24 ATP + Myristoyllipoteichoic acid (n=24), linked, unsubstituted -> 24 AMP + 24 Water + Myristoyllipoteichoic acid (n=24), linked, D-alanine substituted + 24 Diphosphate  (cytoplasm)
   Genes: ERR2221323.contigs.RAST.CDS.1923

25. Palmitoyl-lipoteichoic acid synthesis n=24 unlinked D-alanine substituted
   24 D-alanine + 24 ATP + Palmitoyllipoteichoic acid (n=24), linked, unsubstituted -> 24 AMP + 24 Water + Palmitoyllipoteichoic acid (n=24), linked, D-alanine substituted + 24 Diphosphate  (cytoplasm)
   Genes: ERR2221323.contigs.RAST.CDS.1923

26. Stearoyl-lipoteichoic acid synthesis n=24 unlinked D-alanine substituted
   24 D-alanine + 24 ATP + Stearoyllipoteichoic acid (n=24), linked, unsubstituted -> 24 AMP + 24 Water + 24 Diphosphate + Stearoyllipoteichoic acid (n=24), linked, D-alanine substituted  (cytoplasm)
   Genes: ERR2221323.contigs.RAST.CDS.1923

27. Anteisopentadecanoyl-lipoteichoic acid synthesis n=24 unlinked D-alanine substituted
   Anteisopentadecanoyllipoteichoic acid (n=24), linked, unsubstituted + 24 D-alanine + 24 ATP -> Anteisopentadecanoyllipoteichoic acid (n=24), linked, D-alanine substituted + 24 AMP + 24 Water + 24 Diphosphate  (cytoplasm)
   Genes: ERR2221323.contigs.RAST.CDS.1923

28. Anteisoheptadecanoyl-lipoteichoic acid synthesis n=24 unlinked D-alanine substituted
   Anteisoheptadecanoyllipoteichoic acid (n=24), linked, unsubstituted + 24 D-alanine + 24 ATP -> Anteisoheptadecanoyllipoteichoic acid (n=24), linked, D-alanine substituted + 24 AMP + 24 Water + 24 Diphosphate  (cytoplasm)
   Genes: ERR2221323.contigs.RAST.CDS.1923

29. Isotetradecanoyl-lipoteichoic acid synthesis n=24 unlinked D-alanine substituted
   24 D-alanine + 24 ATP + Isotetradecanoyllipoteichoic acid (n=24), linked, unsubstituted -> 24 AMP + 24 Water + Isotetradecanoyllipoteichoic acid (n=24), linked, D-alanine substituted + 24 Diphosphate  (cytoplasm)
   Genes: ERR2221323.contigs.RAST.CDS.1923

30. Isopentadecanoyl-lipoteichoic acid synthesis n=24 unlinked D-alanine substituted
   24 D-alanine + 24 ATP + Isopentadecanoyllipoteichoic acid (n=24), linked, unsubstituted -> 24 AMP + 24 Water + Isopentadecanoyllipoteichoic acid (n=24), linked, D-alanine substituted + 24 Diphosphate  (cytoplasm)
   Genes: ERR2221323.contigs.RAST.CDS.1923

31. Isohexadecanoyl-lipoteichoic acid synthesis n=24 unlinked D-alanine substituted
   24 D-alanine + 24 ATP + Isohexadecanoyllipoteichoic acid (n=24), linked, unsubstituted -> 24 AMP + 24 Water + Isohexadecanoyllipoteichoic acid (n=24), linked, D-alanine substituted + 24 Diphosphate  (cytoplasm)
   Genes: ERR2221323.contigs.RAST.CDS.1923

32. Isoheptadecanoyl-lipoteichoic acid synthesis n=24 unlinked D-alanine substituted
   24 D-alanine + 24 ATP + Isoheptadecanoyllipoteichoic acid (n=24), linked, unsubstituted -> 24 AMP + 24 Water + Isoheptadecanoyllipoteichoic acid (n=24), linked, D-alanine substituted + 24 Diphosphate  (cytoplasm)
   Genes: ERR2221323.contigs.RAST.CDS.1923

33. myristoyl-lipoteichoic acid synthesis (n=24), linked, N-acetylglucosamine substituted, EC 2.7.8.-
   Myristoyllipoteichoic acid (n=24), linked, unsubstituted + 24 UDP-N-acetyl-alpha-D-glucosamine(2-) <-> 24 proton + Myristoyllipoteichoic acid (n=24), linked, N-acetyl-D-glucosamine + 24 UDP  (cytoplasm)
   Genes: ERR2221323.contigs.RAST.CDS.1438

34. palmitoyl-lipoteichoic acid synthesis (n=24), linked, N-acetylglucosamine substituted, EC 2.7.8.-
   Palmitoyllipoteichoic acid (n=24), linked, unsubstituted + 24 UDP-N-acetyl-alpha-D-glucosamine(2-) <-> 24 proton + Palmitoyllipoteichoic acid (n=24), linked, N-acetyl-D-glucosamine + 24 UDP  (cytoplasm)
   Genes: ERR2221323.contigs.RAST.CDS.1438

35. stearoyl-lipoteichoic acid synthesis (n=24), linked, N-acetylglucosamine substituted, EC 2.7.8.-
   Stearoyllipoteichoic acid (n=24), linked, unsubstituted + 24 UDP-N-acetyl-alpha-D-glucosamine(2-) <-> 24 proton + Stearoyllipoteichoic acid (n=24), linked, N-acetyl-D-glucosamine + 24 UDP  (cytoplasm)
   Genes: ERR2221323.contigs.RAST.CDS.1438

36. anteisopentadecanoyl-lipoteichoic acid synthesis (n=24), linked, N-acetylglucosamine substituted, EC 2.7.8.-
   Anteisopentadecanoyllipoteichoic acid (n=24), linked, unsubstituted + 24 UDP-N-acetyl-alpha-D-glucosamine(2-) <-> Anteisopentadecanoyllipoteichoic acid (n=24), linked, N-acetyl-D-glucosamine + 24 proton + 24 UDP  (cytoplasm)
   Genes: ERR2221323.contigs.RAST.CDS.1438

37. anteisoheptadecanoyl-lipoteichoic acid synthesis (n=24), linked, N-acetylglucosamine substituted, EC 2.7.8.-
   Anteisoheptadecanoyllipoteichoic acid (n=24), linked, unsubstituted + 24 UDP-N-acetyl-alpha-D-glucosamine(2-) <-> Anteisoheptadecanoyllipoteichoic acid (n=24), linked, N-acetyl-D-glucosamine + 24 proton + 24 UDP  (cytoplasm)
   Genes: ERR2221323.contigs.RAST.CDS.1438

38. isotetradecanoyl-lipoteichoic acid synthesis (n=24), linked, N-acetylglucosamine substituted, EC 2.7.8.-
   Isotetradecanoyllipoteichoic acid (n=24), linked, unsubstituted + 24 UDP-N-acetyl-alpha-D-glucosamine(2-) <-> 24 proton + Isotetradecanoyllipoteichoic acid (n=24), linked, N-acetyl-D-glucosamine + 24 UDP  (cytoplasm)
   Genes: ERR2221323.contigs.RAST.CDS.1438

39. isopentadecanoyl-lipoteichoic acid synthesis (n=24), linked, N-acetylglucosamine substituted, EC 2.7.8.-
   Isopentadecanoyllipoteichoic acid (n=24), linked, unsubstituted + 24 UDP-N-acetyl-alpha-D-glucosamine(2-) <-> 24 proton + Isopentadecanoyllipoteichoic acid (n=24), linked, N-acetyl-D-glucosamine + 24 UDP  (cytoplasm)
   Genes: ERR2221323.contigs.RAST.CDS.1438

40. isohexadecanoyl-lipoteichoic acid synthesis (n=24), linked, N-acetylglucosamine substituted, EC 2.7.8.-
   Isohexadecanoyllipoteichoic acid (n=24), linked, unsubstituted + 24 UDP-N-acetyl-alpha-D-glucosamine(2-) <-> 24 proton + Isohexadecanoyllipoteichoic acid (n=24), linked, N-acetyl-D-glucosamine + 24 UDP  (cytoplasm)
   Genes: ERR2221323.contigs.RAST.CDS.1438

41. isoheptadecanoyl-lipoteichoic acid synthesis (n=24), linked, N-acetylglucosamine substituted, EC 2.7.8.-
   Isoheptadecanoyllipoteichoic acid (n=24), linked, unsubstituted + 24 UDP-N-acetyl-alpha-D-glucosamine(2-) <-> 24 proton + Isoheptadecanoyllipoteichoic acid (n=24), linked, N-acetyl-D-glucosamine + 24 UDP  (cytoplasm)
   Genes: ERR2221323.contigs.RAST.CDS.1438

42. UDP-N-acetylenolpyruvoylglucosamine reductase, EC 1.1.1.158
   proton + Nicotinamide adenine dinucleotide phosphate - reduced + UDP-N-acetyl-3-O-(1-carboxyvinyl)-D-glucosamine -> Nicotinamide adenine dinucleotide phosphate + UDP-N-acetylmuramate  (cytoplasm)
   Genes: ERR2221323.contigs.RAST.CDS.1480

43. UDP-N-acetylmuramoyl-L-alanine synthetase, EC 6.3.2.8
   L-alanine + ATP + UDP-N-acetylmuramate -> ADP + proton + hydrogenphosphate + UDP-N-acetylmuramoyl-L-alanine  (cytoplasm)
   Genes: ERR2221323.contigs.RAST.CDS.1276

44. UDP-N-acetylmuramoyl-L-alanyl-D-glutamate synthetase, EC 6.3.2.9
   ATP + D-Glutamate + UDP-N-acetylmuramoyl-L-alanine -> ADP + proton + hydrogenphosphate + UDP-N-acetylmuramoyl-L-alanyl-D-glutamate  (cytoplasm)
   Genes: ERR2221323.contigs.RAST.CDS.1580

45. UDP-N-acetylmuramoyl-L-alanyl-D-glutamyl-meso-2,6-diaminopimelate synthetase, EC 6.3.2.13
   meso-2,6-Diaminoheptanedioate + ATP + UDP-N-acetylmuramoyl-L-alanyl-D-glutamate -> ADP + proton + hydrogenphosphate + UDP-N-acetylmuramoyl-L-alanyl-D-gamma-glutamyl-meso-2,6-diaminopimelate  (cytoplasm)

46. UDP-N-acetylmuramoyl-L-alanyl-D-glutamyl-meso-2,6-diaminopimeloyl-D-alanyl-D-alanine synthetase, EC 6.3.2.15
   D-Alanyl-D-alanine + ATP + UDP-N-acetylmuramoyl-L-alanyl-D-gamma-glutamyl-meso-2,6-diaminopimelate -> ADP + proton + hydrogenphosphate + UDP-N-acetylmuramoyl-L-alanyl-D-glutamyl-meso-2,6-diaminopimeloyl-D-alanyl-D-alanine  (cytoplasm)

47. Undecaprenyl diphosphate synthase, EC 2.5.1.31
   Farnesyl diphosphate + 8 Isopentenyl diphosphate -> 8 Diphosphate + Undecaprenyl diphosphate  (cytoplasm)
   Genes: ERR2221323.contigs.RAST.CDS.1201

Genes: ERR2221323.contigs.RAST.CDS.1438, ERR2221323.contigs.RAST.CDS.1923, ERR2221323.contigs.RAST.CDS.1926, ERR2221323.contigs.RAST.CDS.1924, ERR2221323.contigs.RAST.CDS.1925, ERR2221323.contigs.RAST.CDS.388, ERR2221323.contigs.RAST.CDS.1207, ERR2221323.contigs.RAST.CDS.1903, ERR2221323.contigs.RAST.CDS.1721, ERR2221323.contigs.RAST.CDS.1579, ERR2221323.contigs.RAST.CDS.1290, ERR2221323.contigs.RAST.CDS.921, ERR2221323.contigs.RAST.CDS.1484, ERR2221323.contigs.RAST.CDS.1452, ERR2221323.contigs.RAST.CDS.638, ERR2221323.contigs.RAST.CDS.1581, ERR2221323.contigs.RAST.CDS.1580, ERR2221323.contigs.RAST.CDS.1276, ERR2221323.contigs.RAST.CDS.1480, ERR2221323.contigs.RAST.CDS.1201

Subsystem: Cell wall biosynthesis